Sucrose metabolism in Streptococcus equinus ATCC 700338

Class: Glycan biosynthesis. Proteins placed by automatic annotation (unreviewed entries).

Other members. Genes: scrB (HMPREF9319_0229, E0PBK6), scrB2 (HMPREF9319_1624, E0PFK1), scrB3 (HMPREF9319_1700, E0PFS7)
